Organism: Geotrichum candidum. Proteins placed by automatic annotation (unreviewed entries).

Sub-pathway: isopentenyl diphosphate from (R)-mevalonate
Step 1 of 3: mevalonate kinase (EC 2.7.1.36). Genes: BN980_GECA15s03178g (A0A0J9XG91)
  (R)-mevalonate + ATP = (R)-5-phosphomevalonate + ADP + H(+) [RHEA:17065]
Step 2 of 3: phosphomevalonate kinase (EC 2.7.4.2). Genes: BN980_GECA06s03046g (A0A0J9X946)
  (R)-5-phosphomevalonate + ATP = (R)-5-diphosphomevalonate + ADP [RHEA:16341]
Step 3 of 3: diphosphomevalonate decarboxylase (EC 4.1.1.33). Genes: BN980_GECA08s02342g (A0A0J9XBT1)
  (R)-5-diphosphomevalonate + ATP = isopentenyl diphosphate + ADP + CO2 + phosphate [RHEA:23732]

Pathway: isopentenyl diphosphate biosynthesis via mevalonate pathway (isoprenoid biosynthesis) in Geotrichum candidum.
